Tetrahydrofolate biosynthesis in Anoxybacillus thermarum

Class: Cofactor biosynthesis. Proteins placed by automatic annotation (unreviewed entries).

Sub-pathway: 2-amino-4-hydroxy-6-hydroxymethyl-7,8-dihydropteridine diphosphate from 7,8-dihydroneopterin triphosphate
Step 3 of 4: dihydroneopterin aldolase (EC 4.1.2.25). Genes: LH47_02059 (A0A0D0RQ56)
  7,8-dihydroneopterin = 6-hydroxymethyl-7,8-dihydropterin + glycolaldehyde [RHEA:10540]
Step 4 of 4: 2-amino-4-hydroxy-6-hydroxymethyldihydropteridine diphosphokinase (EC 2.7.6.3). Genes: LH47_02058 (A0A0D0RYU4)
  6-hydroxymethyl-7,8-dihydropterin + ATP = (7,8-dihydropterin-6-yl)methyl diphosphate + AMP + H(+) [RHEA:11412]

Sub-pathway: 7,8-dihydrofolate from 2-amino-4-hydroxy-6-hydroxymethyl-7,8-dihydropteridine diphosphate and 4-aminobenzoate
Step 1 of 2: dihydropteroate synthase (EC 2.5.1.15). Genes: LH47_02060 (A0A0D0Q7B3)
  (7,8-dihydropterin-6-yl)methyl diphosphate + 4-aminobenzoate = 7,8-dihydropteroate + diphosphate [RHEA:19949]

Sub-pathway: 5,6,7,8-tetrahydrofolate from 7,8-dihydrofolate
Step 1 of 1: dihydrofolate reductase (EC 1.5.1.3). Genes: LH47_01860 (A0A0D0Q7X3)
  (6S)-5,6,7,8-tetrahydrofolate + NADP(+) = 7,8-dihydrofolate + NADPH + H(+) [RHEA:15009]
